Organism: Flexivirga aerilata. Proteins placed by automatic annotation (unreviewed entries).

Sub-pathway: (S)-malate from fumarate
Step 1 of 1: fumarate hydratase (EC 4.2.1.2). Genes: fumC (HJ588_05345, A0A849AE34)
  (S)-malate = fumarate + H2O [RHEA:12460]

Sub-pathway: isocitrate from oxaloacetate
Step 1 of 2: citrate synthase (unknown stereospecificity) (EC 2.3.3.16); citrate (Si)-synthase (EC 2.3.3.1). Genes: HJ588_07665 (A0A849AFE0), HJ588_10895 (A0A849AIW5)
  oxaloacetate + acetyl-CoA + H2O = citrate + CoA + H(+) [RHEA:16845]
Step 2 of 2: aconitate hydratase (EC 4.2.1.3). Genes: acnA (HJ588_11460, A0A849AHL8)
  citrate = D-threo-isocitrate [RHEA:10336]

Sub-pathway: succinyl-CoA from 2-oxoglutarate (dehydrogenase route)
Step 1 of 1: dihydrolipoyllysine-residue succinyltransferase (EC 2.3.1.61); oxoglutarate dehydrogenase (succinyl-transferring) (EC 1.2.4.2). Genes: HJ588_08305 (A0A849AFL8)
  N(6)-[(R)-dihydrolipoyl]-L-lysyl-[protein] + succinyl-CoA = N(6)-[(R)-S(8)-succinyldihydrolipoyl]-L-lysyl-[protein] + CoA [RHEA:15213]
  N(6)-[(R)-lipoyl]-L-lysyl-[protein] + 2-oxoglutarate + H(+) = N(6)-[(R)-S(8)-succinyldihydrolipoyl]-L-lysyl-[protein] + CO2 [RHEA:12188]

Sub-pathway: succinate from succinyl-CoA (ligase route)
Step 1 of 1: succinate--CoA ligase (ADP-forming) (EC 6.2.1.5); succinate--CoA ligase (GDP-forming) (EC 6.2.1.4). Genes: sucD (HJ588_12390, A0A849AL48), sucC (HJ588_12385, A0A849AP05)
  succinate + ATP + CoA = succinyl-CoA + ADP + phosphate [RHEA:17661]
  GTP + succinate + CoA = succinyl-CoA + GDP + phosphate [RHEA:22120]

Not placed at a step:
Other members. Genes: HJ588_10900 (A0A849AKI4)

Pathway: tricarboxylic acid cycle (carbohydrate metabolism) in Flexivirga aerilata.
